MapMan bin: Coenzyme metabolism > tetrapyrrole biosynthesis > protoporphyrin IX formation
Species: Physcomitrium patens
Database: MapMan bin assignment (MapMan store resource 542)
Identifier: 7.12.4
Parent bin: Coenzyme metabolism > tetrapyrrole biosynthesis
Child terms with annotated genes: Coenzyme metabolism > tetrapyrrole biosynthesis > protoporphyrin IX formation > uroporphyrinogen III decarboxylase (3); Coenzyme metabolism > tetrapyrrole biosynthesis > protoporphyrin IX formation > coproporphyrinogen III oxidase activities (4); Coenzyme metabolism > tetrapyrrole biosynthesis > protoporphyrin IX formation > protoporphyrinogen IX oxidase (1)

Coenzyme metabolism > tetrapyrrole biosynthesis > protoporphyrin IX formation > uroporphyrinogen III decarboxylase (3):
pp3c13_10750v3.1, pp3c18_16840v3.1, pp3c8_16580v3.1

Coenzyme metabolism > tetrapyrrole biosynthesis > protoporphyrin IX formation > coproporphyrinogen III oxidase activities (4):
- pp3c15_4200v3.1
- pp3c22_5800v3.1
- pp3c13_23570v3.1
- pp3c21_600v3.1

Coenzyme metabolism > tetrapyrrole biosynthesis > protoporphyrin IX formation > protoporphyrinogen IX oxidase (1):
- pp3c1_34400v3.1
